# Melanoma - Camelus dromedarius (Arabian camel)
KEGG pathway cdk05218
Organism: Camelus dromedarius (Arabian camel) (Eukaryotes > Animals > Mammals > Artiodactyla)
Derived from the reference map by orthology, which does not show that the pathway is active here.
Class: Human Diseases > Cancer: specific types

[Interactions and regulation (reference wiring, genes placed by orthology)]
  BRAF activates MAP2K1/MAP2K2 by phosphorylation.
  MAP2K1/MAP2K2 activates MAPK1/MAPK3 by phosphorylation.
  MAPK1/MAPK3 induces expression of CCND1 and CDK4.
  EGF group (EGF, FGF1, FGF2, FGF8, FGF18, FGF6, FGF5, FGF22, FGF16, FGF9, FGF20, FGF17, FGF4, FGF7, FGF10, FGF19, FGF21, FGF23, PDGFA, PDGFB, PDGFC, PDGFD, IGF1, HGF, 116157091 [FGF]) activates EGFR group (EGFR, FGFR1, PDGFRA, IGF1R, PDGFRB, MET).
  EGFR group activates HRAS/KRAS/NRAS.
  HRAS/KRAS/NRAS activates BRAF/RAF1/ARAF and PIK3CA group (PIK3CA, PIK3CB, PIK3CD, PIK3R1, PIK3R3, PIK3R2).
  PIK3CA group activates AKT2/AKT3/AKT1 via Phosphatidylinositol-3,4,5-trisphosphate.
  AKT2/AKT3/AKT1 inhibits BAD.
  BRAF/RAF1/ARAF activates MAP2K1/MAP2K2 by phosphorylation.
  PTEN has lost its interaction with Phosphatidylinositol-3,4,5-trisphosphate.
  105092872 [CDKN2A] has lost its interaction with MDM2.
  MDM2 inhibits TP53.
  TP53 induces expression of CDKN1A.
  CDKN1A inhibits the complex of CDK4/CDK6 + CCND1.
  The complex of CDK4/CDK6 + CCND1 phosphorylates RB1.
  NRAS activates BRAF/RAF1/ARAF and PIK3CA group.
  105092872 [CDKN2A] has lost its interaction with the complex of CDK4/CDK6 + CCND1.
  TP53 has lost its interaction with CDKN1A, GADD45G/GADD45A/GADD45B, BAX, BAK1, DDB2 and POLK.
  E2F1/E2F2/E2F3 dissociates from RB1.

[Genes]
  PIK3CA (105085928): phosphatidylinositol 4,5-bisphosphate 3-kinase catalytic subunit alpha isoform [K00922; EC 2.7.1.153]
  PIK3CB (105086305): phosphatidylinositol 4,5-bisphosphate 3-kinase catalytic subunit beta isoform [K00922; EC 2.7.1.153]
  PIK3CD (105107003): phosphatidylinositol 4,5-bisphosphate 3-kinase catalytic subunit delta isoform [K00922; EC 2.7.1.153]
  PTEN (105088956): phosphatidylinositol 3,4,5-trisphosphate 3-phosphatase and dual-specificity protein phosphatase PTEN [K01110; EC 3.1.3.16, 3.1.3.48, 3.1.3.67]
  CDK4 (105100330): cyclin-dependent kinase 4 [K02089; EC 2.7.11.22]
  CDK6 (105088747): cyclin-dependent kinase 6 isoform X2 [K02091; EC 2.7.11.22]
  BAD (105101547): bcl2-associated agonist of cell death isoform X1 [K02158]
  BAX (105102890): apoptosis regulator BAX [K02159]
  PIK3R1 (105084758): phosphatidylinositol 3-kinase regulatory subunit alpha isoform X1 [K02649]
  PIK3R3 (105092913): phosphatidylinositol 3-kinase regulatory subunit gamma isoform X2 [K02649]
  PIK3R2 (105101867): phosphatidylinositol 3-kinase regulatory subunit beta isoform X1 [K02649]
  HRAS (105105427): GTPase HRas isoform X1 [K02833]
  POLK (105084801): DNA polymerase kappa isoform X1 [K03511; EC 2.7.7.7]
  EGF (105089905): pro-epidermal growth factor isoform X1 [K04357]
  FGF8 (105084385): fibroblast growth factor 8 isoform X1 [K04358]
  FGF18 (105089379): fibroblast growth factor 18 isoform X1 [K04358]
  FGF6 (105091325): fibroblast growth factor 6 [K04358]
  FGF5 (105091789): fibroblast growth factor 5 isoform X1 [K04358]
  FGF22 (105093420): fibroblast growth factor 22 isoform X1 [K04358]
  FGF16 (105095567): fibroblast growth factor 16 [K04358]
  FGF9 (105096404): LOW QUALITY PROTEIN: fibroblast growth factor 9 [K04358]
  FGF20 (105102396): LOW QUALITY PROTEIN: fibroblast growth factor 20 [K04358]
  FGF17 (105102821): fibroblast growth factor 17 isoform X1 [K04358]
  FGF4 (105104468): fibroblast growth factor 4 [K04358]
  FGF7 (105104761): fibroblast growth factor 7 [K04358]
  FGF10 (105107148): fibroblast growth factor 10 [K04358]
  116157091: fibroblast growth factor 9 [K04358]
  PDGFA (105102061): platelet-derived growth factor subunit A isoform X1 [K04359]
  EGFR (105105749): LOW QUALITY PROTEIN: epidermal growth factor receptor [K04361; EC 2.7.10.1]
  FGFR1 (105105270): fibroblast growth factor receptor 1 isoform X1 [K04362; EC 2.7.10.1]
  PDGFRA (105103397): platelet-derived growth factor receptor alpha [K04363; EC 2.7.10.1]
  BRAF (105091663): serine/threonine-protein kinase B-raf isoform X1 [K04365; EC 2.7.11.1]
  RAF1 (105093099): RAF proto-oncogene serine/threonine-protein kinase isoform X1 [K04366; EC 2.7.11.1]
  MAP2K1 (105093267): dual specificity mitogen-activated protein kinase kinase 1 [K04368; EC 2.7.12.2]
  MAP2K2 (105105302): dual specificity mitogen-activated protein kinase kinase 2 isoform X1 [K04369; EC 2.7.12.2]
  MAPK1 (105095214): mitogen-activated protein kinase 1 [K04371; EC 2.7.11.24]
  MAPK3 (105102769): mitogen-activated protein kinase 3 [K04371; EC 2.7.11.24]
  GADD45G (105086406): growth arrest and DNA damage-inducible protein GADD45 gamma [K04402]
  GADD45A (105096626): growth arrest and DNA damage-inducible protein GADD45 alpha isoform X1 [K04402]
  GADD45B (105103609): growth arrest and DNA damage-inducible protein GADD45 beta [K04402]
  TP53 (105103011): cellular tumor antigen p53 [K04451]
  AKT2 (105093393): RAC-beta serine/threonine-protein kinase isoform X1 [K04456; EC 2.7.11.1]
  AKT3 (105099264): RAC-gamma serine/threonine-protein kinase isoform X3 [K04456; EC 2.7.11.1]
  AKT1 (105104845): RAC-alpha serine/threonine-protein kinase isoform X1 [K04456; EC 2.7.11.1]
  CCND1 (105104393): LOW QUALITY PROTEIN: G1/S-specific cyclin-D1 [K04503]
  IGF1R (105093441): insulin-like growth factor 1 receptor [K05087; EC 2.7.10.1]
  PDGFRB (105098486): platelet-derived growth factor receptor beta [K05089; EC 2.7.10.1]
  MET (105085321): hepatocyte growth factor receptor isoform X1 [K05099; EC 2.7.10.1]
  PDGFC (105101177): platelet-derived growth factor C isoform X1 [K05450]
  PDGFD (116155424): platelet-derived growth factor D [K05450]
  IGF1 (105097468): insulin-like growth factor I isoform X1 [K05459]
  HGF (105100369): hepatocyte growth factor isoform X1 [K05460]
  CDH1 (105088409): cadherin-1 isoform X2 [K05689]
  RB1 (105101803): LOW QUALITY PROTEIN: retinoblastoma-associated protein [K06618]
  E2F3 (105089193): transcription factor E2F3 isoform X1 [K06620]
  105092872: cyclin-dependent kinase inhibitor 2A-like isoform X1 [K06621]
  CDKN1A (105101330): cyclin-dependent kinase inhibitor 1 isoform X2 [K06625]
  MDM2 (105101086): E3 ubiquitin-protein ligase Mdm2 isoform X1 [K06643; EC 2.3.2.27]
  KRAS (105100066): GTPase KRas isoform X1 [K07827]
  NRAS (105089630): GTPase NRas [K07828]
  ARAF (105102848): serine/threonine-protein kinase A-Raf isoform X1 [K08845; EC 2.7.11.1]
  E2F2 (105088895): transcription factor E2F2 [K09389]
  MITF (105095263): microphthalmia-associated transcription factor isoform X1 [K09455]
  DDB2 (105106872): DNA damage-binding protein 2 isoform X1 [K10140]
  BAK1 (105101376): bcl-2 homologous antagonist/killer isoform X1 [K14021]
  PDGFB (105091934): platelet-derived growth factor subunit B [K17386]
  E2F1 (105092697): LOW QUALITY PROTEIN: transcription factor E2F1 [K17454]
  FGF1 (105090819): fibroblast growth factor 1 isoform X1 [K18496]
  FGF2 (105093669): fibroblast growth factor 2 [K18497]
  FGF23 (105091333): LOW QUALITY PROTEIN: fibroblast growth factor 23 [K22428]
  FGF21 (105102899): fibroblast growth factor 21 [K22429]
  FGF19 (105104469): fibroblast growth factor 19 [K22603]
